GDP-alpha-D-mannose biosynthesis in Moesziomyces aphidis

Class: Nucleotide-sugar biosynthesis. Proteins placed by automatic annotation (unreviewed entries).

Sub-pathway: alpha-D-mannose 1-phosphate from D-fructose 6-phosphate
Step 1 of 2: mannose-6-phosphate isomerase (EC 5.3.1.8). Genes: PaG_06246 (W3VDW9)
  D-mannose 6-phosphate = D-fructose 6-phosphate [RHEA:12356]

Not placed at a step:
Other members. Genes: PaG_05479 (W3VGC2)
